# KRT83
Organism: Homo sapiens
Evidence: text mining, prediction, high-throughput screens or automatic expansion of pathway diagrams; not curated as such by hand
Identifier: P78385
Protein name: Keratin, type II cuticular Hb3

Text-mined or predicted regulation:
1. ESR1 (Estrogen receptor) regulates transcription of KRT83 [HTRIdb, PAZAR, DoRothEA confidence D; PMID 18414489]
2. Transcription factors without a cited paper, each regulates transcription of KRT83: CTCF [ENCODE-proximal, PAZAR, DoRothEA confidence D]; EGR1, FOXA1, GATA3, STAT1, TP53 [PAZAR, DoRothEA confidence D]